EMBL GEMs Bacillus ligniniphilus L1: genome-scale metabolic model of Bacillus ligniniphilus L1
Built automatically with CarveMe from the RefSeq genome (Machado et al. 2018, PMID 30192979).

The model has 1444 reactions, 1056 metabolites and 803 genes. Metabolites by compartment: cytosol 757, extracellular space 172, periplasm 127.
The model file names no subsystems; reactions are grouped by the subsystem or pathway that their identifiers have in BiGG, VMH, KEGG or MetaCyc, so a group may be only a fragment of its pathway.

Subsystems (reactions, genes):
- Exchange and demand reactions: 173, 0
- Cell Envelope Biosynthesis: 99, 37
- Cofactor and Prosthetic Group Biosynthesis: 99, 109
- Transport, Inner Membrane: 79, 38
- Nucleotide Salvage Pathway: 79, 49
- Alternate Carbon Metabolism: 77, 73
- Glycerophospholipid metabolism: 76, 10
- Transport: 75, 64
- Transport, Outer Membrane Porin: 56, 2
- Membrane Lipid Metabolism: 47, 24
- Transport, extracellular: 33, 29
- Arginine and proline metabolism: 26, 36
- Purine and Pyrimidine Biosynthesis: 20, 22
- Reactions with no subsystem: 20, 18
- Tyrosine, Tryptophan, and Phenylalanine Metabolism: 20, 24
- Transport, Outer Membrane: 19, 2
- Valine, leucine, and isoleucine metabolism: 19, 19
- Glycolysis / Gluconeogenesis: 18, 27
- Aromatic Compounds Degradation, Toluene Pathway: 17, 8
- Amino acids and related molecules: 17, 16
- Methionine Metabolism: 17, 12
- Inorganic Ion Transport and Metabolism: 17, 11
- Cysteine Metabolism: 13, 16
- Threonine and Lysine Metabolism: 13, 21
- Oxidative Phosphorylation: 13, 18
- Pentose phosphate pathway: 11, 12
- Pyruvate metabolism: 9, 13
- Citric Acid Cycle: 9, 15
- Vitamins and Cofactor Biosynthesis: 9, 7
- Folate Metabolism: 9, 10
- Membrane Metabolism: 9, 1
- 4 hydroxyphenylacetate catabolism: 8, 8
- Murein Recycling: 8, 7
- Nitrogen metabolism: 8, 4
- Phosphate and sulfur: 8, 3
- Glycine and Serine Metabolism: 8, 9
- Nucleotides and nucleic acids: 8, 5
- Murein Biosynthesis: 7, 5
- Alanine and Aspartate Metabolism: 7, 12
- Carbohydrates and related molecules: 7, 8
- Histidine metabolism: 7, 7
- Valine, leucine and isoleucine degradation: 7, 9
- Lipids: 6, 7
- Nucleotide Metabolism: 6, 4
- Amino Acid Metabolism: 6, 5
- Anaplerotic Reactions: 6, 8
- Coenzymes and prosthetic groups: 5, 4
- Methylglyoxal Metabolism: 5, 9
- Aromatic Compound degradation: 5, 2
- Fatty Acid Metabolism: 5, 0
- Glutamate metabolism: 5, 7
- NAD Metabolism: 5, 4
- Sulfur metabolism: 4, 3
- Butanoate metabolism: 4, 4
- Pyrimidine metabolism: 4, 3
- Glycolysis: 3, 2
- Tyrosine metabolism: 3, 4
- Fatty Acid Degradation: 3, 8
- Glycerolipid metabolism: 3, 6
- Other Amino Acid Metabolism: 3, 3
- Membrane bioenergetics: 3, 5
- Fatty acid activation: 3, 4
- Fructose and mannose metabolism: 3, 5
- Glyoxylate and dicarboxylate metabolism: 3, 5
- Glyoxylate Metabolism: 3, 2
- Central Metabolism: 3, 3
- TCA cycle: 3, 5
- Aromatic Acid Breakdown: 2, 3
- Propanoate metabolism: 2, 5
- Nucleotides: 2, 2
- Redox Metabolism: 2, 3
- Glycine, serine and threonine metabolism: 2, 4
- Putative Transporters: 2, 1
- Secondary transporters: 2, 0
- Riboflavin metabolism: 2, 4
- Photosynthesis: 2, 1
- Galactose metabolism: 2, 0
- Channel-type facilitator: 2, 7
- Biomass and maintenance functions: 2, 3
- Gluconeogenesis: 2, 0
- Benzoate degradation: 1, 2
- Urea cycle and metabolism of amino groups: 1, 1
- Aromatic Compounds Degradation, B Ketoadipate pathway: 1, 1
- Vitamins & Cofactor Biosynthesis: 1, 1
- Alternate Carbon, Butanediol Metabolism: 1, 3
- Transport of unknown mechanism: 1, 0
- Purine metabolism (De novo): 1, 2
- Stickland Reaction: 1, 1
- ATP-driven transport: 1, 3
- Alternate Carbon and Nitrogen source, Amines and Polyamines Metabolism: 1, 2
- Other function: 1, 1
- Folate biosynthesis: 1, 1
- Fatty acid synthesis: 1, 0
- Methane metabolism: 1, 2
- Energy Metabolism: 1, 0
- Respiratory chain: 1, 0
- One carbon pool by folate: 1, 1
- Glutathione metabolism: 1, 2
- Terpenoid backbone biosynthesis: 1, 1
- Starch and sucrose metabolism: 1, 1
- Inositol phosphate metabolism: 1, 0
- 1 2 Propanediol Catabolism: 1, 0
- Wood Ljungadhl Pathway: 1, 0
- Purine metabolism: 1, 1
- Respiration: 1, 1
- Starch metabolism: 1, 1
- Vitamin B6 metabolism: 1, 0
- Raffinose Metabolism: 1, 1
- Cofactor Metabolism: 1, 0
- Oxidoreduction of electron transfer metabolites: 1, 1
- SUCC transport: 1, 1
- Cofactor and Prosthetic Group Metabolism: 1, 5
- Thiamine metabolism: 1, 1
- Tryptophan metabolism: 1, 4
- UREA CYCLE: 1, 3

Biomass reaction Biomass reaction: 0.000215957 10-Formyltetrahydrofolate + 0.497466 L-Alanine + 0.000215957 S-Adenosyl-L-methionine + 0.286451 L-Arginine + 0.233442 L-Asparagine + 0.233442 L-Aspartate + 52.4155 ATP + 0.00504062 Calcium + 0.00504062 Chloride + 0.000557809 Coenzyme A + 9.68419e-05 Co2+ + 0.129292 CTP + 0.000686609 Cu2+ + 0.0886878 L-Cysteine + 0.0253397 DATP + 0.0261638 DCTP + 0.0261638 DGTP + 0.0253397 DTTP + 0.000215957 Flavin adenine dinucleotide oxidized + 0.00650293 Fe2+ + 0.00756142 Fe3+ + 0.254849 L-Glutamine + 0.254849 L-Glutamate + 0.59329 Glycine + 0.208303 GTP + 47.0666 H2O + 0.0917461 L-Histidine + 0.281354 L-Isoleucine + 0.189029 Potassium + 0.436303 L-Leucine + 0.332324 L-Lysine + 0.148832 L-Methionine + 0.00840103 Magnesium + 0.000215957 5,10-Methylenetetrahydrofolate + 0.000669178 Mn2+ + 9.68419e-05 Menaquinol 8 + 0.00177318 Nicotinamide adenine dinucleotide + 0.000432883 Nicotinamide adenine dinucleotide phosphate + 0.179414 L-Phenylalanine + 0.214074 L-Proline + 0.000215957 Pyridoxal 5'-phosphate + 0.000215957 Riboflavin + 0.208977 L-Serine + 0.004201 Sulfate + 0.000215957 5,6,7,8-Tetrahydrofolate + 0.000215957 Thiamine diphosphate + 0.245675 L-Threonine + 0.0550478 L-Tryptophan + 0.133541 L-Tyrosine + 0.0968419 Undecaprenyl-diphospho-N-acetylmuramoyl-(N-acetylglucosamine)-L-ala-D-glu-meso-2,6-diaminopimeloyl-D-ala-D-ala + 0.139553 UTP + 0.409798 L-Valine + 0.000330231 Zinc => 52.2462 ADP + 52.2462 H+ + 52.242 Phosphate + 0.749462 Diphosphate